Organism: Oceanites oceanicus. Proteins placed by automatic annotation (unreviewed entries).

Sub-pathway: (N(omega)-L-arginino)succinate from L-aspartate and L-citrulline
Step 1 of 1: argininosuccinate synthase (EC 6.3.4.5). Genes: Ass1 (OCEOCE_R01585, A0A7K8TKW3)
  L-citrulline + L-aspartate + ATP = 2-(N(omega)-L-arginino)succinate + AMP + diphosphate + H(+) [RHEA:10932]

Pathway: urea cycle (nitrogen metabolism) in Oceanites oceanicus.
